Reactions with no subsystem in Laminaria digitata (part 16 of 26)
Subsystem of phaeogem Laminaria digitata MALE, a genome-scale metabolic model of Laminaria digitata. It holds 1494 reactions and 8604 genes.

reaction | equation | compartment | EC | gene rule | PMID
ATP phosphohydrolase (protein-secreting) | wound RNA + ATP + H2O -> an unwound RNA + ADP + phosphate + H+ | cytosol | - | (L_digitata_M_contig43621_1_1) or (L_digitata_M_contig84662_1_1 and L_digitata_M_contig23343_1_1) or (L_digitata_M_contig10236_1_1) or (L_digitata_M_contig91182_1_1) or (L_digitata_M_contig45944_1_1) or (L_digitata_M_contig1499_4_1 and L_digitata_M_contig13194_1_1) or (L_digitata_M_contig28682_1_1 and L_digitata_M_contig41793_2_1 and L_digitata_M_contig41793_1_1 and L_digitata_M_contig36051_1_1 and L_digitata_M_contig57110_1_1) or (L_digitata_M_contig41715_1_1 and L_digitata_M_contig101006_1_1 and L_digitata_M_contig35591_1_1) or (L_digitata_M_contig55247_1_1) or (L_digitata_M_contig956_4_1) or (L_digitata_M_contig33864_1_1 and L_digitata_M_contig33864_2_1 and L_digitata_M_contig70845_1_1 and L_digitata_M_contig42708_1_2 and L_digitata_M_contig85805_1_1 and L_digitata_M_contig22166_1_1) or (L_digitata_M_contig5431_3_1 and L_digitata_M_contig26832_2_1) or (L_digitata_M_contig33395_1_1) or (L_digitata_M_contig5361_3_1) or (L_digitata_M_contig14173_1_2) or (L_digitata_M_contig12590_1_2 and L_digitata_M_contig57335_1_1) or (L_digitata_M_contig63256_2_1) or (L_digitata_M_contig34202_1_1) or (L_digitata_M_contig27995_3_1) or (L_digitata_M_contig13032_5_1 and L_digitata_M_contig20620_1_1 and L_digitata_M_contig13032_6_1 and L_digitata_M_contig37863_1_1 and L_digitata_M_contig13032_7_1 and L_digitata_M_contig13032_4_1 and L_digitata_M_contig54411_1_2) or (L_digitata_M_contig5930_1_1) or (L_digitata_M_contig4220_1_1) or (L_digitata_M_contig70845_1_1 and L_digitata_M_contig22166_1_1) or (L_digitata_M_contig35167_1_1) or (L_digitata_M_contig23343_1_1) or (L_digitata_M_contig62734_1_1) or (L_digitata_M_contig351_4_1) or (L_digitata_M_contig88642_1_1) or (L_digitata_M_contig34171_1_1 and L_digitata_M_contig3773_1_3) or (L_digitata_M_contig641_4_1) or (L_digitata_M_contig20345_1_1 and L_digitata_M_contig56337_1_1) or (L_digitata_M_contig46561_1_1) or (L_digitata_M_contig10598_1_1) or (L_digitata_M_contig17273_2_1) or (L_digitata_M_contig1494_2_1) or (L_digitata_M_contig12870_1_2) or (L_digitata_M_contig65582_1_1) or (L_digitata_M_contig17951_1_1) or (L_digitata_M_contig15837_2_7) or (L_digitata_M_contig22183_1_1 and L_digitata_M_contig49784_1_1) or (L_digitata_M_contig18714_1_1) or (L_digitata_M_contig46760_1_1) or (L_digitata_M_contig17201_2_2 and L_digitata_M_contig20435_2_1) or (L_digitata_M_contig7533_1_1) or (L_digitata_M_contig11365_2_1) or (L_digitata_M_contig2320_1_1) or (L_digitata_M_contig7152_2_1 and L_digitata_M_contig19437_1_1 and L_digitata_M_contig50567_1_2 and L_digitata_M_contig45006_1_1 and L_digitata_M_contig30672_1_1 and L_digitata_M_contig45006_2_1 and L_digitata_M_contig58857_2_1 and L_digitata_M_contig118294_1_1 and L_digitata_M_contig58857_1_1 and L_digitata_M_contig13025_1_1 and L_digitata_M_contig23212_1_1 and L_digitata_M_contig40097_1_1 and L_digitata_M_contig47429_2_1 and L_digitata_M_contig51351_1_1 and L_digitata_M_contig128537_1_1) or (L_digitata_M_contig25012_1_3) or (L_digitata_M_contig14313_6_1) or (L_digitata_M_contig5380_3_2) or (L_digitata_M_contig386_1_5) or (L_digitata_M_contig95160_1_1 and L_digitata_M_contig24029_1_1 and L_digitata_M_contig21705_1_1 and L_digitata_M_contig25012_1_3) or (L_digitata_M_contig26840_1_1 and L_digitata_M_contig44965_1_1) or (L_digitata_M_contig1499_4_1) or (L_digitata_M_contig19437_1_1 and L_digitata_M_contig50567_1_2 and L_digitata_M_contig45006_1_1 and L_digitata_M_contig30672_1_1 and L_digitata_M_contig45006_2_1 and L_digitata_M_contig58857_2_1 and L_digitata_M_contig118294_1_1 and L_digitata_M_contig58857_1_1 and L_digitata_M_contig13025_1_1 and L_digitata_M_contig23212_1_1 and L_digitata_M_contig40097_1_1 and L_digitata_M_contig47429_2_1 and L_digitata_M_contig51351_1_1 and L_digitata_M_contig128537_1_1) or (L_digitata_M_contig9110_2_1) or (L_digitata_M_contig20620_1_1 and L_digitata_M_contig13032_5_1 and L_digitata_M_contig13032_4_1 and L_digitata_M_contig13032_6_1) or (L_digitata_M_contig46147_1_1) or (L_digitata_M_contig1494_1_2 and L_digitata_M_contig1494_2_1) or (L_digitata_M_contig17201_2_2) or (L_digitata_M_contig69860_1_1 and L_digitata_M_contig74569_1_1 and L_digitata_M_contig27754_1_1) or (L_digitata_M_contig1358_9_1) or (L_digitata_M_contig16241_1_1) or (L_digitata_M_contig8280_5_1) or (L_digitata_M_contig69196_1_1) or (L_digitata_M_contig67_9_1 and L_digitata_M_contig10236_1_1) or (L_digitata_M_contig3145_2_4) or (L_digitata_M_contig8439_1_1) or (L_digitata_M_contig9270_2_1) or (L_digitata_M_contig312_14_1) or (L_digitata_M_contig8405_9_1 and L_digitata_M_contig92635_1_1 and L_digitata_M_contig8405_8_1 and L_digitata_M_contig10016_1_3 and L_digitata_M_contig26896_2_1 and L_digitata_M_contig26896_1_1) or (L_digitata_M_contig41537_1_1) or (L_digitata_M_contig26832_2_1) or (L_digitata_M_contig3773_1_3) or (L_digitata_M_contig12590_1_2) or (L_digitata_M_contig26695_1_1) or (L_digitata_M_contig65582_1_1 and L_digitata_M_contig84212_1_1) or (L_digitata_M_contig32097_2_1 and L_digitata_M_contig17273_2_1 and L_digitata_M_contig32097_1_1) or (L_digitata_M_contig10504_1_1) or (L_digitata_M_contig1316_2_2) or (L_digitata_M_contig12754_1_1 and L_digitata_M_contig22183_1_1 and L_digitata_M_contig49784_1_1) or (L_digitata_M_contig22333_1_1) or (L_digitata_M_contig57110_1_1) or (L_digitata_M_contig50141_1_1 and L_digitata_M_contig42499_1_1) or (L_digitata_M_contig23984_2_1) or (L_digitata_M_contig17241_1_1) or (L_digitata_M_contig15850_2_1) or (L_digitata_M_contig38997_1_1) or (L_digitata_M_contig4147_1_1) or (L_digitata_M_contig55522_1_1) or (L_digitata_M_contig57399_1_1) or (L_digitata_M_contig66143_1_1) or (L_digitata_M_contig55474_1_1) or (L_digitata_M_contig24361_2_1) or (L_digitata_M_contig46863_1_1) or (L_digitata_M_contig50455_1_1) or (L_digitata_M_contig1683_2_1) or (L_digitata_M_contig14681_1_1) or (L_digitata_M_contig65733_1_1) or (L_digitata_M_contig14539_1_1) or (L_digitata_M_contig6850_3_1) or (L_digitata_M_contig66654_1_1) or (L_digitata_M_contig24819_1_1) or (L_digitata_M_contig139680_1_1) or (L_digitata_M_contig17666_1_1) or (L_digitata_M_contig32539_1_1) or (L_digitata_M_contig9197_2_1) or (L_digitata_M_contig32206_2_1) or (L_digitata_M_contig107420_1_1) or (L_digitata_M_contig1121_4_2) or (L_digitata_M_contig3584_1_1) or (L_digitata_M_contig50110_2_1) or (L_digitata_M_contig39039_1_1) or (L_digitata_M_contig125967_1_1) or (L_digitata_M_contig92235_1_1) or (L_digitata_M_contig40685_3_1) or (L_digitata_M_contig99578_1_1) or (L_digitata_M_contig20041_1_1) or (L_digitata_M_contig1769_1_1) or (L_digitata_M_contig13491_1_1) or (L_digitata_M_contig23767_1_1) or (L_digitata_M_contig32539_2_1) or (L_digitata_M_contig33643_1_1) or (L_digitata_M_contig88467_1_1) or (L_digitata_M_contig42071_2_1) or (L_digitata_M_contig16958_1_1) or (L_digitata_M_contig148549_1_1) or (L_digitata_M_contig6234_2_3) or (L_digitata_M_contig54384_1_1) or (L_digitata_M_contig2444_3_1) or (L_digitata_M_contig94748_1_1) or (L_digitata_M_contig1683_3_1) or (L_digitata_M_contig1926_1_2) or (L_digitata_M_contig17241_4_1) or (L_digitata_M_contig1683_4_1) or (L_digitata_M_contig46147_2_1) or (L_digitata_M_contig902_2_1) or (L_digitata_M_contig10766_2_1) or (L_digitata_M_contig47803_1_1) or (L_digitata_M_contig4795_1_1) or (L_digitata_M_contig1163_3_1) or (L_digitata_M_contig130776_1_1) or (L_digitata_M_contig34331_2_1) or (L_digitata_M_contig61726_1_1) or (L_digitata_M_contig74920_2_1) or (L_digitata_M_contig23328_2_2) or (L_digitata_M_contig11243_1_1) or (L_digitata_M_contig93758_1_1) or (L_digitata_M_contig3656_1_1) or (L_digitata_M_contig5559_4_1) or (L_digitata_M_contig19796_1_1) or (L_digitata_M_contig5842_3_1) | -
ATP phosphohydrolase (protein-secreting) | ATP + H2O + a supercoiled duplex DNA -> ADP + phosphate + H+ + 2 a single stranded DNA | cytosol | - | (L_digitata_M_contig30872_2_1) or (L_digitata_M_contig1591_1_3) or (L_digitata_M_contig55660_1_1) or (L_digitata_M_contig154683_1_1) or (L_digitata_M_contig2198_4_1) or (L_digitata_M_contig16128_1_1 and L_digitata_M_contig11605_1_1) or (L_digitata_M_contig21551_1_1) or (L_digitata_M_contig22983_1_1) or (L_digitata_M_contig2653_1_1) or (L_digitata_M_contig137505_1_1 and L_digitata_M_contig132852_1_1 and L_digitata_M_contig124354_1_1 and L_digitata_M_contig126724_1_1 and L_digitata_M_contig91057_2_1 and L_digitata_M_contig119496_1_1 and L_digitata_M_contig138571_1_1) or (L_digitata_M_contig38997_1_1 and L_digitata_M_contig65733_1_1 and L_digitata_M_contig5559_4_1 and L_digitata_M_contig3656_1_1) or (L_digitata_M_contig11171_1_1) or (L_digitata_M_contig405_1_5) or (L_digitata_M_contig4855_1_1 and L_digitata_M_contig75653_1_1 and L_digitata_M_contig58073_1_1 and L_digitata_M_contig50732_1_1) or (L_digitata_M_contig11171_2_1 and L_digitata_M_contig30415_2_1 and L_digitata_M_contig58029_1_1) or (L_digitata_M_contig6770_1_3) or (L_digitata_M_contig83333_1_1 and L_digitata_M_contig10295_4_1 and L_digitata_M_contig117082_2_1 and L_digitata_M_contig91451_1_1 and L_digitata_M_contig110187_1_1 and L_digitata_M_contig116010_1_1 and L_digitata_M_contig97358_2_1 and L_digitata_M_contig104062_1_1 and L_digitata_M_contig34845_1_1 and L_digitata_M_contig119534_1_1 and L_digitata_M_contig127587_1_1) or (L_digitata_M_contig53517_1_1) or (L_digitata_M_contig6171_1_2) or (L_digitata_M_contig7002_1_1) or (L_digitata_M_contig36202_1_1) or (L_digitata_M_contig2132_1_1) or (L_digitata_M_contig15634_3_2 and L_digitata_M_contig75648_1_1) or (L_digitata_M_contig510_3_1) or (L_digitata_M_contig42033_2_1 and L_digitata_M_contig29798_1_1 and L_digitata_M_contig54719_2_1 and L_digitata_M_contig54719_1_1 and L_digitata_M_contig42033_1_1) or (L_digitata_M_contig7959_5_1) or (L_digitata_M_contig93944_1_1 and L_digitata_M_contig6674_1_2) or (L_digitata_M_contig20121_1_1 and L_digitata_M_contig45134_1_2) or (L_digitata_M_contig48498_1_1 and L_digitata_M_contig81319_2_1 and L_digitata_M_contig426_5_1 and L_digitata_M_contig68326_1_1 and L_digitata_M_contig56067_1_1 and L_digitata_M_contig28669_3_1 and L_digitata_M_contig117638_1_1 and L_digitata_M_contig56067_2_1 and L_digitata_M_contig32294_1_1) or (L_digitata_M_contig40543_3_1 and L_digitata_M_contig36916_1_1 and L_digitata_M_contig14389_1_1 and L_digitata_M_contig104602_1_1 and L_digitata_M_contig32540_1_2 and L_digitata_M_contig53878_1_1 and L_digitata_M_contig18355_1_1 and L_digitata_M_contig53878_2_1 and L_digitata_M_contig40543_1_1) or (L_digitata_M_contig107766_1_1) or (L_digitata_M_contig57933_1_1) or (L_digitata_M_contig36595_1_1) or (L_digitata_M_contig1967_6_1) or (L_digitata_M_contig36916_1_1) or (L_digitata_M_contig588_1_10) or (L_digitata_M_contig13032_5_1 and L_digitata_M_contig20620_1_1 and L_digitata_M_contig13032_6_1 and L_digitata_M_contig37863_1_1 and L_digitata_M_contig13032_7_1 and L_digitata_M_contig13032_4_1 and L_digitata_M_contig54411_1_2) or (L_digitata_M_contig25860_1_1) or (L_digitata_M_contig10664_1_1) or (L_digitata_M_contig1947_3_1) or (L_digitata_M_contig20121_1_1) or (L_digitata_M_contig32294_1_1 and L_digitata_M_contig117638_1_1 and L_digitata_M_contig426_5_1) or (L_digitata_M_contig23360_1_2 and L_digitata_M_contig21551_1_1 and L_digitata_M_contig5862_4_1 and L_digitata_M_contig5862_1_1) or (L_digitata_M_contig30872_1_1 and L_digitata_M_contig17130_2_1) or (L_digitata_M_contig1653_1_1) or (L_digitata_M_contig9417_1_2) or (L_digitata_M_contig1835_1_1) or (L_digitata_M_contig41586_1_1) or (L_digitata_M_contig2152_1_1) or (L_digitata_M_contig6674_1_2) or (L_digitata_M_contig27593_2_1) or (L_digitata_M_contig6620_1_2) or (L_digitata_M_contig58085_1_1) or (L_digitata_M_contig18050_4_1 and L_digitata_M_contig74557_3_1 and L_digitata_M_contig24794_2_1 and L_digitata_M_contig131085_1_1 and L_digitata_M_contig107834_1_1 and L_digitata_M_contig114470_1_1) or (L_digitata_M_contig47168_1_1 and L_digitata_M_contig34108_1_1 and L_digitata_M_contig53517_1_1) or (L_digitata_M_contig1069_4_1 and L_digitata_M_contig3349_1_1 and L_digitata_M_contig1069_3_1) or (L_digitata_M_contig4138_1_1) or (L_digitata_M_contig3656_1_1) or (L_digitata_M_contig45730_1_2 and L_digitata_M_contig96532_1_1 and L_digitata_M_contig56102_1_1) or (L_digitata_M_contig61166_1_1) or (L_digitata_M_contig1223_1_2) or (L_digitata_M_contig13900_3_1) or (L_digitata_M_contig9936_2_1 and L_digitata_M_contig9309_1_2) or (L_digitata_M_contig842_5_1) or (L_digitata_M_contig20620_1_1 and L_digitata_M_contig13032_5_1 and L_digitata_M_contig13032_4_1 and L_digitata_M_contig13032_6_1) or (L_digitata_M_contig1069_3_1) or (L_digitata_M_contig45730_1_2) or (L_digitata_M_contig47_7_1) or (L_digitata_M_contig32540_1_2) or (L_digitata_M_contig32340_1_2) or (L_digitata_M_contig13467_4_1) or (L_digitata_M_contig5302_3_1) or (L_digitata_M_contig26103_1_1) or (L_digitata_M_contig65352_1_1) or (L_digitata_M_contig5862_4_1 and L_digitata_M_contig5862_1_1) or (L_digitata_M_contig3704_1_2) or (L_digitata_M_contig38184_2_1 and L_digitata_M_contig10258_1_1) or (L_digitata_M_contig10758_1_1 and L_digitata_M_contig108090_1_1 and L_digitata_M_contig10445_1_1) or (L_digitata_M_contig29834_1_1 and L_digitata_M_contig4403_3_1 and L_digitata_M_contig1937_2_1 and L_digitata_M_contig66540_1_1) or (L_digitata_M_contig29879_1_2 and L_digitata_M_contig25764_1_1) or (L_digitata_M_contig19614_5_1) or (L_digitata_M_contig405_4_2) or (L_digitata_M_contig5243_1_1) or (L_digitata_M_contig71893_1_1 and L_digitata_M_contig140358_1_1 and L_digitata_M_contig60551_1_1 and L_digitata_M_contig25115_2_1) or (L_digitata_M_contig103424_1_1) or (L_digitata_M_contig2152_2_1) or (L_digitata_M_contig53878_2_1 and L_digitata_M_contig53878_1_1 and L_digitata_M_contig18355_1_1 and L_digitata_M_contig36916_1_1) or (L_digitata_M_contig21781_1_1 and L_digitata_M_contig135312_1_1 and L_digitata_M_contig3658_1_1 and L_digitata_M_contig2755_3_1 and L_digitata_M_contig24258_1_1 and L_digitata_M_contig81639_1_1 and L_digitata_M_contig5985_1_1 and L_digitata_M_contig75247_1_1 and L_digitata_M_contig39577_4_1) or (L_digitata_M_contig4570_7_1) | -
E. coli exonuclease VII | a single stranded DNA + H2O -> a ribonucleoside 5'-monophosphate + a single-stranded oligodeoxyribonucleotide | cytosol | - | (L_digitata_M_contig119615_1_1 and L_digitata_M_contig72068_1_1) or (L_digitata_M_contig110434_2_1) or (L_digitata_M_contig110878_1_1) or (L_digitata_M_contig150538_1_1) | -
DNA primase | a single stranded DNA + a ribonucleoside triphosphate -> ssDNA/pppN(pN)n-1 hybrid + diphosphate | cytosol | - | (L_digitata_M_contig27280_1_1 and L_digitata_M_contig12535_1_2 and L_digitata_M_contig17146_1_2 and L_digitata_M_contig27280_2_1 and L_digitata_M_contig11380_1_2 and L_digitata_M_contig31257_3_1) or (L_digitata_M_contig6142_1_1) or (L_digitata_M_contig22624_2_1 and L_digitata_M_contig22624_1_1) or (L_digitata_M_contig2599_1_1) or (L_digitata_M_contig6590_1_1) or (L_digitata_M_contig3721_1_1) or (L_digitata_M_contig85461_1_1) or (L_digitata_M_contig27280_1_1) or (L_digitata_M_contig22624_1_1) or (L_digitata_M_contig3721_1_1 and L_digitata_M_contig2372_1_4) or (L_digitata_M_contig2372_1_4) or (L_digitata_M_contig85461_1_1 and L_digitata_M_contig22624_2_1 and L_digitata_M_contig22624_1_1) or (L_digitata_M_contig17146_1_2) or (L_digitata_M_contig27280_2_1) or (L_digitata_M_contig12535_1_2) or (L_digitata_M_contig10295_4_1) or (L_digitata_M_contig77384_1_1) or (L_digitata_M_contig97358_2_1 and L_digitata_M_contig110187_1_1 and L_digitata_M_contig119534_1_1) or (L_digitata_M_contig12535_1_2 and L_digitata_M_contig27280_1_1) or (L_digitata_M_contig3414_1_1) or (L_digitata_M_contig110187_1_1) or (L_digitata_M_contig11380_1_2) or (L_digitata_M_contig28709_1_1) | -
carboxylesterase | cocaine + H2O -> H+ + ecgonine methyl ester + benzoate | cytosol | - | (L_digitata_M_contig2481_2_1) or (L_digitata_M_contig34020_1_1) or (L_digitata_M_contig115713_2_1) or (L_digitata_M_contig69057_3_1 and L_digitata_M_contig151773_1_1 and L_digitata_M_contig91440_2_1 and L_digitata_M_contig154376_1_1 and L_digitata_M_contig62188_2_1 and L_digitata_M_contig52306_1_1) | -
RXN-11195 | 2 a ferrihemoglobin + NADH -> 2 a ferrohemoglobin + NAD+ + H+ | cytosol | - | (L_digitata_M_contig42411_1_1) or (L_digitata_M_contig29051_2_1 and L_digitata_M_contig93878_1_1) or (L_digitata_M_contig49407_1_1 and L_digitata_M_contig13164_1_1) or (L_digitata_M_contig10079_1_1) or (L_digitata_M_contig53653_1_1) or (L_digitata_M_contig12747_1_1) or (L_digitata_M_contig8162_1_1) or (L_digitata_M_contig93878_1_1) or (L_digitata_M_contig8162_1_1 and L_digitata_M_contig53653_1_1) or (L_digitata_M_contig95836_1_1) or (L_digitata_M_contig13164_1_1) or (L_digitata_M_contig49407_1_1) or (L_digitata_M_contig10079_1_1 and L_digitata_M_contig2399_1_1) or (L_digitata_M_contig95836_1_1 and L_digitata_M_contig39395_1_1) or (L_digitata_M_contig34353_1_2 and L_digitata_M_contig72405_1_1 and L_digitata_M_contig148065_1_1 and L_digitata_M_contig89190_1_1 and L_digitata_M_contig88248_1_1) or (L_digitata_M_contig11960_1_1 and L_digitata_M_contig9497_2_2) or (L_digitata_M_contig39395_1_1) | -
RXN-11217 | hydantoin + H2O <-> N-carbamoylglycine + H+ | cytosol | - | (L_digitata_M_contig10714_3_1 and L_digitata_M_contig20167_3_1) or (L_digitata_M_contig93672_1_1) or (L_digitata_M_contig10714_3_1) or (L_digitata_M_contig83042_1_1 and L_digitata_M_contig143869_1_1 and L_digitata_M_contig127263_1_1 and L_digitata_M_contig93672_1_1) or (L_digitata_M_contig151464_1_1) or (L_digitata_M_contig87209_2_1) | -
4-coumarate:CoA ligase (AMP-forming) | 5-hydroxyferulate + CoA + ATP -> AMP + diphosphate + 5-hydroxy-feruloyl-CoA | cytosol | - | L_digitata_M_contig5911_1_1 | -
feruloyl-CoA:p-Coumaroyl-diketide-CoA C-feruloyltransferase(thioester-hydrolysing and decarboxylating) | feruloyl-CoA + 4-coumaroylacetyl-CoA + H2O -> demethoxycurcumin + 2 CoA + CO2 | cytosol | - | (L_digitata_M_contig25074_1_1 and L_digitata_M_contig38157_1_1 and L_digitata_M_contig138591_1_1 and L_digitata_M_contig121311_1_1 and L_digitata_M_contig55825_1_1 and L_digitata_M_contig108050_1_1 and L_digitata_M_contig25074_2_1 and L_digitata_M_contig83299_2_1 and L_digitata_M_contig122255_1_1 and L_digitata_M_contig23856_1_1 and L_digitata_M_contig38888_1_1 and L_digitata_M_contig13995_1_1 and L_digitata_M_contig61340_1_1) or (L_digitata_M_contig108050_1_1 and L_digitata_M_contig23856_1_1 and L_digitata_M_contig55825_1_1) or (L_digitata_M_contig38157_1_1) or (L_digitata_M_contig25074_1_1 and L_digitata_M_contig138591_1_1 and L_digitata_M_contig121311_1_1 and L_digitata_M_contig122255_1_1 and L_digitata_M_contig83299_2_1 and L_digitata_M_contig61340_1_1) or (L_digitata_M_contig25074_1_1 and L_digitata_M_contig138591_1_1 and L_digitata_M_contig121311_1_1 and L_digitata_M_contig55825_1_1 and L_digitata_M_contig108050_1_1 and L_digitata_M_contig83299_2_1 and L_digitata_M_contig122255_1_1 and L_digitata_M_contig23856_1_1 and L_digitata_M_contig61340_1_1) or (L_digitata_M_contig25074_1_1 and L_digitata_M_contig138591_1_1 and L_digitata_M_contig121311_1_1 and L_digitata_M_contig55825_1_1 and L_digitata_M_contig108050_1_1 and L_digitata_M_contig25074_2_1 and L_digitata_M_contig83299_2_1 and L_digitata_M_contig122255_1_1 and L_digitata_M_contig23856_1_1 and L_digitata_M_contig38888_1_1 and L_digitata_M_contig13995_1_1 and L_digitata_M_contig61340_1_1) or (L_digitata_M_contig38888_1_1 and L_digitata_M_contig13995_1_1 and L_digitata_M_contig25074_2_1) | -
feruloyl-CoA:feruloyl-diketide-CoA C-feruloyltransferase(thioester-hydrolysing and decarboxylating) | feruloyl-CoA + feruloylacetyl-CoA + H2O -> curcumin + 2 CoA + CO2 | cytosol | - | (L_digitata_M_contig38157_1_1) or (L_digitata_M_contig25074_1_1 and L_digitata_M_contig138591_1_1 and L_digitata_M_contig121311_1_1 and L_digitata_M_contig122255_1_1 and L_digitata_M_contig83299_2_1 and L_digitata_M_contig61340_1_1) or (L_digitata_M_contig25074_1_1 and L_digitata_M_contig138591_1_1 and L_digitata_M_contig121311_1_1 and L_digitata_M_contig55825_1_1 and L_digitata_M_contig108050_1_1 and L_digitata_M_contig83299_2_1 and L_digitata_M_contig122255_1_1 and L_digitata_M_contig23856_1_1 and L_digitata_M_contig61340_1_1) or (L_digitata_M_contig25074_1_1 and L_digitata_M_contig138591_1_1 and L_digitata_M_contig121311_1_1 and L_digitata_M_contig55825_1_1 and L_digitata_M_contig108050_1_1 and L_digitata_M_contig25074_2_1 and L_digitata_M_contig83299_2_1 and L_digitata_M_contig122255_1_1 and L_digitata_M_contig23856_1_1 and L_digitata_M_contig38888_1_1 and L_digitata_M_contig13995_1_1 and L_digitata_M_contig61340_1_1) or (L_digitata_M_contig25074_1_1 and L_digitata_M_contig38157_1_1 and L_digitata_M_contig138591_1_1 and L_digitata_M_contig121311_1_1 and L_digitata_M_contig55825_1_1 and L_digitata_M_contig108050_1_1 and L_digitata_M_contig25074_2_1 and L_digitata_M_contig83299_2_1 and L_digitata_M_contig122255_1_1 and L_digitata_M_contig23856_1_1 and L_digitata_M_contig38888_1_1 and L_digitata_M_contig13995_1_1 and L_digitata_M_contig61340_1_1) or (L_digitata_M_contig38888_1_1 and L_digitata_M_contig13995_1_1 and L_digitata_M_contig25074_2_1) or (L_digitata_M_contig108050_1_1 and L_digitata_M_contig23856_1_1 and L_digitata_M_contig55825_1_1) | -
4-hydroxybenzoate nonaprenyltransferase | an isoprenoid diphosphate + 4-Hydroxybenzoate -> a 4-hydroxy-3-polyprenylbenzoate + diphosphate | cytosol | - | (L_digitata_M_contig135058_1_1 and L_digitata_M_contig86773_1_1 and L_digitata_M_contig87852_1_1) or (L_digitata_M_contig3261_3_1) or (L_digitata_M_contig3261_1_1) or (L_digitata_M_contig7171_5_1) or (L_digitata_M_contig135058_1_1) or (L_digitata_M_contig32345_1_1) | -
RXN-15309 | a 4-hydroxy-3-polyprenylbenzoate + H+ -> a 2-(all-trans-polyprenyl)phenol + CO2 | cytosol | - | (L_digitata_M_contig126075_1_1 and L_digitata_M_contig127926_2_1) or (L_digitata_M_contig132478_1_1) or (L_digitata_M_contig90572_1_1 and L_digitata_M_contig102947_1_1) or (L_digitata_M_contig120827_1_1) or (L_digitata_M_contig110554_1_1) or (L_digitata_M_contig100672_1_1) or (L_digitata_M_contig84094_1_1) or (L_digitata_M_contig128337_1_1) or (L_digitata_M_contig20096_2_1) or (L_digitata_M_contig85387_1_1) or (L_digitata_M_contig97697_3_1) or (L_digitata_M_contig93675_2_1) | -
(all-E) hexaprenyl diphosphate synthase | geranylgeranyl diphosphate + 2 3-methylbut-3-en-1-yl diphosphate -> all-trans-hexaprenyl diphosphate + 2 diphosphate | cytosol | - | (L_digitata_M_contig28930_1_1) or (L_digitata_M_contig42379_1_1) or (L_digitata_M_contig35085_1_1 and L_digitata_M_contig28930_1_1 and L_digitata_M_contig42379_1_1) or (L_digitata_M_contig38213_1_1 and L_digitata_M_contig1691_5_1) or (L_digitata_M_contig35085_1_1 and L_digitata_M_contig42379_1_1) or (L_digitata_M_contig35085_1_1) or (L_digitata_M_contig18442_1_1) or (L_digitata_M_contig53899_1_1) | -
(2Z,6E)-farnesyl diphosphate mono-trans,poly-cis-dodecaprenyl diphosphate synthase | (2Z,6E)-farnesyl diphosphate + 9 3-methylbut-3-en-1-yl diphosphate -> 9 diphosphate + ω, mono-trans,deca-cis-dodecaprenyl diphosphate | cytosol | - | L_digitata_M_contig137174_1_1 | -
Os03g0599800 protein | UDP-β-L-arabinofuranose <-> UDP-β-L-arabinopyranose | cytosol | - | L_digitata_M_contig24871_1_1 | -
C1A heparanase | H2O + heparan sulfate containing a glucuronate--N,3-O-disulfo-D-glucosamine disaccharide -> short heparan sulfate fragments | cytosol | - | (L_digitata_M_contig135058_1_1 and L_digitata_M_contig86773_1_1 and L_digitata_M_contig87852_1_1) or (L_digitata_M_contig120985_1_1) or (L_digitata_M_contig7171_5_1) or (L_digitata_M_contig21134_1_1) or (L_digitata_M_contig13303_2_1) or (L_digitata_M_contig120985_1_1 and L_digitata_M_contig15848_1_1) or (L_digitata_M_contig351_1_1) or (L_digitata_M_contig15848_1_1) | -
RXN-11554 | heparan sulfate containing a glucuronate--N,6-O-disulfo-D-glucosamine disaccharide + H2O <-> short heparan sulfate fragments | cytosol | - | (L_digitata_M_contig135058_1_1 and L_digitata_M_contig86773_1_1 and L_digitata_M_contig87852_1_1) or (L_digitata_M_contig120985_1_1) or (L_digitata_M_contig7171_5_1) or (L_digitata_M_contig21134_1_1) or (L_digitata_M_contig13303_2_1) or (L_digitata_M_contig120985_1_1 and L_digitata_M_contig15848_1_1) or (L_digitata_M_contig351_1_1) or (L_digitata_M_contig15848_1_1) | -
N-acetyl-D-galactosamine-6-sulfate 6-sulfohydrolase | H2O + [keratan]-galactose 6'-sulfate -> [keratan]-galactose + sulfate + H+ | cytosol | - | L_digitata_M_contig58447_2_1 | -
RXN-11570 | [keratan sulfate]-α-N-acetyl-D-glucosamine 6-O-sulfate + H2O -> [keratan sulfate]-α-N-acetyl-D-glucosamine + sulfate + H+ | cytosol | - | L_digitata_M_contig141273_1_1 | -
23S rRNA (guanine745-N1)-methyltransferase | a guanine745 in 23S rRNA + S-adenosyl-L-methionine -> an N1-methylguanine745 in 23S rRNA + S-adenosyl-L-homocysteine + H+ | cytosol | - | L_digitata_M_contig129935_1_1 | -
23S rRNA (guanine2445-N2)-methyltransferase | S-adenosyl-L-methionine + a guanine2445 in 23S rRNA -> an N2-methylguanine2445 in 23S rRNA + S-adenosyl-L-homocysteine + H+ | cytosol | - | (L_digitata_M_contig125983_2_1) or (L_digitata_M_contig111724_1_1) | -
16S rRNA (guanine1207-N2)-methyltransferase | S-adenosyl-L-methionine + a guanine1207 in 16S rRNA -> S-adenosyl-L-homocysteine + an N2-methylguanine1207 in 16S rRNA + H+ | cytosol | - | L_digitata_M_contig73854_1_1 | -
16S rRNA (guanine527-N7)-methyltransferase | S-adenosyl-L-methionine + a guanine527 in 16S rRNA -> S-adenosyl-L-homocysteine + an N7-methylguanine527 in 16S rRNA | cytosol | - | (L_digitata_M_contig141504_2_1 and L_digitata_M_contig87708_1_1 and L_digitata_M_contig89519_1_1 and L_digitata_M_contig102942_1_1) or (L_digitata_M_contig132060_1_1) | -
23S rRNA (guanosine2251-2'-O)-methyltransferase | S-adenosyl-L-methionine + guanosine2251 in 23S rRNA -> 2-O-methylguanosine2251 in 23S rRNA + S-adenosyl-L-homocysteine + H+ | cytosol | - | (L_digitata_M_contig125991_1_1) or (L_digitata_M_contig129019_1_1 and L_digitata_M_contig116571_1_1) or (L_digitata_M_contig154973_2_1) | -
16S rRNA (cytosine967-C5)-methyltransferase | S-adenosyl-L-methionine + a cytosine967 in 16S rRNA -> a 5-methylcytosine967 in 16S rRNA + S-adenosyl-L-homocysteine + H+ | cytosol | - | (L_digitata_M_contig138572_1_1 and L_digitata_M_contig125851_1_1) or (L_digitata_M_contig27774_1_1) or (L_digitata_M_contig124325_2_1) or (L_digitata_M_contig60826_2_1) or (L_digitata_M_contig131611_1_1) | -
23S rRNA (pseudouridine1915-N3)-methyltransferase | S-adenosyl-L-methionine + a pseudouridine1915 in 23S rRNA -> S-adenosyl-L-homocysteine + an N3-methylpseudouridine1915 in 23S rRNA + H+ | cytosol | - | (L_digitata_M_contig65844_1_1) or (L_digitata_M_contig1399_5_1) or (L_digitata_M_contig68369_2_1) or (L_digitata_M_contig94481_1_1) | -
16S rRNA (adenine1408-N1)-methyltransferase | S-adenosyl-L-methionine + adenine1408 in 16S rRNA -> N1-methyladenine1408 in 16S rRNA + S-adenosyl-L-homocysteine + H+ | cytosol | - | (predicted_F_distichus_contig1475_3560_1_vs_L-digitata_M_contig1038) or (predicted_H_elongata_contig33608_9747_1_vs_L-digitata_M_contig1038) or (predicted_UNPIN0354CG0010_vs_L-digitata_M_contig1038) | -
23S rRNA (adenine1618-N6)-methyltransferase | S-adenosyl-L-methionine + adenine1618 in 23S rRNA -> an N6-methyladenine1618 in 23S rRNA + S-adenosyl-L-homocysteine + H+ | cytosol | - | (L_digitata_M_contig7951_3_1) or (L_digitata_M_contig8992_1_1) or (L_digitata_M_contig65856_1_1) | -
16S rRNA (uracil1498-N3)-methyltransferase | S-adenosyl-L-methionine + a uracil1498 in 16S rRNA -> an N3-methyluracil1498 in 16S rRNA + H+ + S-adenosyl-L-homocysteine | cytosol | - | (L_digitata_M_contig85057_2_1 and L_digitata_M_contig87852_2_1 and L_digitata_M_contig100430_1_1 and L_digitata_M_contig3468_5_1) or (L_digitata_M_contig59015_1_1) or (L_digitata_M_contig3468_5_1) | -
23S rRNA (uracil1939-C5)-methyltransferase | S-adenosyl-L-methionine + a uracil1939 in 23S rRNA -> a 5-methyluracil1939 in 23S rRNA + S-adenosyl-L-homocysteine + H+ | cytosol | - | L_digitata_M_contig102289_1_1 | -
23S rRNA (cytosine1962-C5)-methyltransferase | S-adenosyl-L-methionine + a cytosine1962 in 23S rRNA -> a 5-methylcytosine1962 in 23S rRNA + S-adenosyl-L-homocysteine + H+ | cytosol | - | (L_digitata_M_contig11768_3_1) or (L_digitata_M_contig125983_2_1) or (L_digitata_M_contig11768_2_1) | -
hyaluronidase | dermatan sulfate containing 4-O-sulfo-N-acetyl-D-galactosamine and L-iduronate 2-O-sulfate + H2O -> dermatan sulfate repeat unit | cytosol | - | (L_digitata_M_contig5034_2_1) or (L_digitata_M_contig25757_2_1) | -
RXN-11620 | H2O + chondroitin sulfate -> chondroitin sulfate disaccharide | cytosol | - | (L_digitata_M_contig5034_2_1) or (L_digitata_M_contig25757_2_1) | -
16S rRNA (adenine1518-N6/adenine1519-N6)-dimethyltransferase | 4 S-adenosyl-L-methionine + adenine1518/adenine1519 in 16S rRNA -> N6-dimethyladenine1518/N6-dimethyladenine1519in 16S rRNA + 4 S-adenosyl-L-homocysteine + 4 H+ | cytosol | - | (L_digitata_M_contig29462_1_1 and L_digitata_M_contig52004_1_1 and L_digitata_M_contig19484_2_1) or (L_digitata_M_contig1781_1_1 and L_digitata_M_contig29462_1_1 and L_digitata_M_contig1469_5_1 and L_digitata_M_contig19484_2_1 and L_digitata_M_contig52004_1_1) or (L_digitata_M_contig1469_7_1 and L_digitata_M_contig1781_1_1 and L_digitata_M_contig29462_1_1 and L_digitata_M_contig1469_5_1 and L_digitata_M_contig19484_2_1 and L_digitata_M_contig52004_1_1) or (L_digitata_M_contig146617_1_1) or (L_digitata_M_contig135193_2_1) or (L_digitata_M_contig140286_1_1) or (L_digitata_M_contig91328_1_1) | -
18S rRNA (adenine1779-N6/adenine1780-N6)-dimethyltransferase | 4 S-adenosyl-L-methionine + an adenine1779/adenine1780 in 18S rRNA -> 4 S-adenosyl-L-homocysteine + 4 H+ + an N6-dimethyladenine1779/N6-dimethyladenine1780 in 18S rRNA | cytosol | - | (L_digitata_M_contig13091_1_2) or (L_digitata_M_contig135193_2_1 and L_digitata_M_contig110872_1_1 and L_digitata_M_contig66670_1_1 and L_digitata_M_contig24351_1_1 and L_digitata_M_contig86915_1_1 and L_digitata_M_contig91328_1_1 and L_digitata_M_contig140286_1_1) or (L_digitata_M_contig135193_2_1 and L_digitata_M_contig66670_1_1 and L_digitata_M_contig24351_1_1 and L_digitata_M_contig86915_1_1 and L_digitata_M_contig91328_1_1 and L_digitata_M_contig140286_1_1) or (L_digitata_M_contig110872_1_1) or (L_digitata_M_contig66670_1_1) | -
16S rRNA (cytidine1402-2'-O)-methyltransferase | S-adenosyl-L-methionine + a cytidine1402 in 16S rRNA -> S-adenosyl-L-homocysteine + a 2'-O-methylcytidine1402 in 16S rRNA + H+ | cytosol | - | (L_digitata_M_contig32663_1_1 and L_digitata_M_contig102132_1_1) or (L_digitata_M_contig15420_1_1) or (L_digitata_M_contig102132_1_1) or (L_digitata_M_contig32663_1_1 and L_digitata_M_contig102132_1_1 and L_digitata_M_contig15420_1_1) | -
16S rRNA (cytosine1402-N4)-methyltransferase | S-adenosyl-L-methionine + a cytidine1402 in 16S rRNA -> S-adenosyl-L-homocysteine + an N4-methylcytidine1402 in 16S rRNA + H+ | cytosol | - | (L_digitata_M_contig155284_1_1) or (L_digitata_M_contig120853_1_1 and L_digitata_M_contig151730_1_1) or (L_digitata_M_contig155284_1_1 and L_digitata_M_contig39658_1_1) or (L_digitata_M_contig120853_1_1 and L_digitata_M_contig139386_1_1 and L_digitata_M_contig151730_1_1 and L_digitata_M_contig122065_2_1) or (L_digitata_M_contig39658_1_1) | -
separase | H2O + a RAD21 cohesin subunit -> 2 a peptide | cytosol | - | (L_digitata_M_contig8137_1_1 and L_digitata_M_contig21413_2_1) or (L_digitata_M_contig8137_6_1) or (L_digitata_M_contig8137_1_1) | -
FAD AMP-lyase (cyclic-FMN-forming) | FAD -> AMP + riboflavin cyclic-4',5'-phosphate | cytosol | - | (L_digitata_M_contig149911_1_1 and L_digitata_M_contig3289_3_2) or (L_digitata_M_contig3289_3_2) or (L_digitata_M_contig149911_1_1) | -
2-methoxy-6-polyprenyl-1,4-benzoquinol methylase | S-adenosyl-L-methionine + a 2-methoxy-6-all-trans-polyprenyl-1,4-benzoquinol -> a 6-methoxy-3-methyl-2-all-trans-polyprenyl-1,4-benzoquinol + S-adenosyl-L-homocysteine + H+ | cytosol | - | L_digitata_M_contig126757_2_1 and L_digitata_M_contig37014_1_1 | -
S-adenosyl-L-methionine:3-hexaprenyl-4,5-dihydroxylate | S-adenosyl-L-methionine + a 3,4-dihydroxy-5-all-trans-polyprenylbenzoate -> a 3-methoxy-4-hydroxy-5-all-trans-polyprenylbenzoate + S-adenosyl-L-homocysteine + H+ | cytosol | - | (L_digitata_M_contig20603_2_1) or (L_digitata_M_contig20603_2_2) | -
2-octaprenyl-3-methyl-5-hydroxy-6-methoxy-1,4-benzoquinone methyltransferase | S-adenosyl-L-methionine + a 3-demethyubiquinol -> a ubiquinol + S-adenosyl-L-homocysteine + H+ | cytosol | - | (L_digitata_M_contig54316_2_1 and L_digitata_M_contig36679_1_1) or (L_digitata_M_contig91808_1_1) or (L_digitata_M_contig108153_1_1 and L_digitata_M_contig93393_2_1 and L_digitata_M_contig153470_1_1) | -
8'-apo-beta-carotenal 15,15'-oxygenase | 8'-apo-β-carotenal + dioxygen -> all-trans-retinal + (2E,4E,6E)-2,6-dimethylocta-2,4,6-trienedial | cytosol | - | (L_digitata_M_contig81702_1_1) or (L_digitata_M_contig114319_1_1) or (L_digitata_M_contig55485_1_1 and L_digitata_M_contig53095_1_1 and L_digitata_M_contig59950_1_1) or (L_digitata_M_contig68325_1_1 and L_digitata_M_contig81702_1_1) | -
RXN-11811 | H+ + ammonia <-> ammonium | cytosol | - | - | -
16S PsiI516 synthase | a uridine516 in 16S rRNA -> a 16S rRNA pseudouridine516 | cytosol | - | L_digitata_M_contig137206_1_1 | -
23S rRNA pseudouridine2457 synthase | uridine2457 in 23S rRNA -> a pseudouridine2457 in 23S rRNA | cytosol | - | (L_digitata_M_contig137206_1_1) or (L_digitata_M_contig19665_1_1) | -
23S rRNA pseudouridine2604 synthase | a uridine2604 in 23S rRNA -> a pseudouridine2604 in 23S rRNA | cytosol | - | (L_digitata_M_contig115432_1_1) or (L_digitata_M_contig137206_1_1) | -
23S rRNA pseudouridine2605 synthase | uridine2605 in 23S rRNA -> a pseudouridine2605 in 23S rRNA | cytosol | - | (L_digitata_M_contig17554_3_1) or (L_digitata_M_contig14383_1_1) or (L_digitata_M_contig19665_1_1) or (L_digitata_M_contig66345_1_1) or (L_digitata_M_contig137206_1_1) | -
23S rRNA pseudouridine1911/1915/1917 synthase | a 23S rRNA uridine1911/1915/1917 -> a pseudouridine1911/1915/1917 in 23S rRNA | cytosol | - | (L_digitata_M_contig58233_2_1) or (L_digitata_M_contig11559_1_1) or (L_digitata_M_contig41602_1_1) or (L_digitata_M_contig58233_2_1 and L_digitata_M_contig109543_1_1 and L_digitata_M_contig112171_2_1) or (L_digitata_M_contig145176_1_1) or (L_digitata_M_contig109543_1_1 and L_digitata_M_contig58233_2_1) or (L_digitata_M_contig13246_1_1) or (L_digitata_M_contig3749_1_1) or (L_digitata_M_contig126072_1_1) or (L_digitata_M_contig108033_1_1) | -
23S rRNA pseudouridine955/2504/2580 synthase | uridine955/2504/2580 in 23S rRNA -> a pseudouridine955/2504/2580 in 23S rRNA | cytosol | - | (L_digitata_M_contig11559_1_1) or (L_digitata_M_contig126072_1_1) or (L_digitata_M_contig145176_1_1) or (L_digitata_M_contig114538_1_1) or (L_digitata_M_contig81581_1_1) | -
Pus10 | a uridine55 in tRNA -> a pseudouridine55 in tRNA | cytosol | - | (L_digitata_M_contig127664_1_1 and L_digitata_M_contig101771_1_1 and L_digitata_M_contig73789_3_1 and L_digitata_M_contig31702_1_3) or (L_digitata_M_contig19035_1_1) or (L_digitata_M_contig16782_2_1) or (L_digitata_M_contig859_5_2) or (L_digitata_M_contig7817_1_1) or (L_digitata_M_contig23614_2_1 and L_digitata_M_contig23614_1_1) or (L_digitata_M_contig23614_2_1 and L_digitata_M_contig70972_1_1 and L_digitata_M_contig23614_1_1) or (L_digitata_M_contig31702_1_3) or (L_digitata_M_contig101771_1_1 and L_digitata_M_contig73789_3_1) or (L_digitata_M_contig70972_1_1) or (L_digitata_M_contig66792_1_1) | -
tRNA pseudouridine synthase | a uridine65 in tRNA -> a pseudouridine65 in tRNA | cytosol | - | (L_digitata_M_contig127664_1_1 and L_digitata_M_contig101771_1_1 and L_digitata_M_contig73789_3_1 and L_digitata_M_contig31702_1_3) or (L_digitata_M_contig19035_1_1) or (L_digitata_M_contig859_5_2) or (L_digitata_M_contig16782_2_1) or (L_digitata_M_contig7817_1_1) or (L_digitata_M_contig13246_1_1) or (L_digitata_M_contig18866_1_1) or (L_digitata_M_contig11559_1_1) | -
Pus7 protein | a uridine13 in tRNA -> a pseudouridine13 in tRNA | cytosol | - | (L_digitata_M_contig7817_1_1) or (L_digitata_M_contig16782_2_1) or (L_digitata_M_contig859_5_2) or (L_digitata_M_contig12372_1_1) or (L_digitata_M_contig3900_1_1) or (L_digitata_M_contig160_1_1) or (L_digitata_M_contig64968_1_1) or (L_digitata_M_contig127664_1_1 and L_digitata_M_contig101771_1_1 and L_digitata_M_contig73789_3_1 and L_digitata_M_contig31702_1_3) or (L_digitata_M_contig19035_1_1) or (L_digitata_M_contig12372_1_1 and L_digitata_M_contig18585_3_1) or (L_digitata_M_contig3900_1_1 and L_digitata_M_contig64968_1_1) or (L_digitata_M_contig18585_3_1) | -
tRNA pseudouridine synthase | a uridine32 in tRNA -> a pseudouridine32 in tRNA | cytosol | - | (L_digitata_M_contig859_5_2) or (L_digitata_M_contig44919_3_1) or (L_digitata_M_contig16782_2_1) or (L_digitata_M_contig7817_1_1) or (L_digitata_M_contig3769_1_3) or (L_digitata_M_contig11559_1_1) or (L_digitata_M_contig10430_1_1) or (L_digitata_M_contig1116_3_2) or (L_digitata_M_contig19035_1_1) or (L_digitata_M_contig19665_1_1) or (L_digitata_M_contig127664_1_1 and L_digitata_M_contig101771_1_1 and L_digitata_M_contig73789_3_1 and L_digitata_M_contig31702_1_3) or (L_digitata_M_contig109543_1_1 and L_digitata_M_contig58233_2_1) or (L_digitata_M_contig116464_1_1) | -
23S RNA PSI746 synthase | uridine746 in 23S rRNA -> a pseudouridine746 in 23S rRNA | cytosol | - | (L_digitata_M_contig11559_1_1) or (L_digitata_M_contig109543_1_1 and L_digitata_M_contig58233_2_1) or (L_digitata_M_contig10430_1_1) or (L_digitata_M_contig1116_3_2) or (L_digitata_M_contig116464_1_1) | -